Pathway: Streptomycin biosynthesis - Streptomyces goshikiensis
KEGG pathway sgk00521
Organism: Streptomyces goshikiensis (Prokaryotes > Bacteria > Actinomycetota > Streptomyces)
Projected from a reference pathway through KEGG orthologs, so not all of it need apply to this organism.
Class: Metabolism > Biosynthesis of other secondary metabolites

Streptomycin is an aminocyclitol-aminoglycoside antibiotic produced by Streptomyces griseus. Streptomycin consists of aminocyclitol (streptidine), 6-deoxyhexose (streptose), and N-methyl-L-glucosamine moieties, which are formed by independent biosynthetic pathways. All of the moieties are derived from D-glucose. The streptidine moiety is synthesized via myo-inositol, which is then oxidized at C-1 and transaminated to give scyllo-inosamine. After phosphorylation, the compound is transamidinated by arginine. The same procedure is repeated at the C-3 position. The streptose moiety is made from D-glucose via a dTDP-glucose pathway. The exact biosynthetic route for the N-methyl-L-glucosamine moiety is unknown, though the biosynthetic gene cluster have been proposed.

dTDP-L-Rha biosynthesis, Glc-1P => dTDP-L-Rha (module M00793, partly present)
Step 1: D-Glucose 1-phosphate => dTDP-glucose. dTTP + D-Glucose 1-phosphate <=> Diphosphate + dTDP-glucose (R02328, EC 2.7.7.24). Catalysed by glucose-1-phosphate thymidylyltransferase: rfbA (PET44_28315), PET44_03360.
Step 2: dTDP-glucose => dTDP-4-oxo-6-deoxy-D-glucose. dTDP-glucose <=> dTDP-4-oxo-6-deoxy-D-glucose + H2O (R06513, EC 4.2.1.46). Catalysed by dTDP-glucose 4,6-dehydratase: rfbB (PET44_28310), PET44_35125.
Step 3: dTDP-4-oxo-6-deoxy-D-glucose => dTDP-4-dehydro-beta-L-rhamnose. Reaction R06514. No gene is listed for this step.
Step 4: dTDP-4-dehydro-beta-L-rhamnose => dTDP-L-rhamnose. Reaction R02777. No gene is listed for this step.

Further reactions
  D-Glucose 6-phosphate <=> 1D-myo-Inositol 3-phosphate (R07324, EC 5.5.1.4). Catalysed by myo-inositol-1-phosphate synthase: PET44_16445.
  1D-myo-Inositol 3-phosphate => myo-Inositol. 1D-myo-Inositol 3-phosphate + H2O <=> myo-Inositol + Orthophosphate (R01187, EC 3.1.3.25). Catalysed by myo-inositol-1(or 4)-monophosphatase: PET44_24550, PET44_27465, PET44_31760.
  myo-Inositol => 2,4,6/3,5-Pentahydroxycyclohexanone. myo-Inositol + NAD+ <=> 2,4,6/3,5-Pentahydroxycyclohexanone + NADH + H+ (R01183, EC 1.1.1.18). Catalysed by myo-inositol 2-dehydrogenase / D-chiro-inositol 1-dehydrogenase: PET44_11880, PET44_25820.
  D-Glucose => D-Glucose 6-phosphate. ATP + D-Glucose <=> ADP + D-Glucose 6-phosphate (R00299, EC 2.7.1.2). Catalysed by glucokinase: PET44_14955, PET44_24200, PET44_09510.

Compounds on the reference map, across all species
D-Glucose; D-Glucose 6-phosphate; D-Glucose 1-phosphate; myo-Inositol; Streptomycin; dTDP-4-dehydro-beta-L-rhamnose; 2,4,6/3,5-Pentahydroxycyclohexanone; dTDP-glucose; Streptidine 6-phosphate; Streptomycin 6-phosphate; 1-Amino-1-deoxy-scyllo-inositol; Dihydrostreptomycin 6-phosphate; 1-Amino-1-deoxy-scyllo-inositol 4-phosphate; 1-Guanidino-1-deoxy-scyllo-inositol 4-phosphate; 1D-1-Guanidino-3-amino-1,3-dideoxy-scyllo-inositol; dTDP-L-rhamnose; dTDP-L-dihydrostreptose; 1D-myo-Inositol 3-phosphate; 1-Guanidino-1-deoxy-scyllo-inositol; 1D-1-Guanidino-1-deoxy-3-dehydro-scyllo-inositol; O-(1->4)-alpha-L-Dihydrostreptosyl-streptidine 6-phosphate; NDP-N-methyl-L-glucosamine; N1-Amidinostreptamine 6-phosphate; dTDP-4-oxo-6-deoxy-D-glucose

Related pathways
  Polyketide sugar unit biosynthesis
